Methane metabolism - Fulvivirga ligni
KEGG pathway flw00680
Organism: Fulvivirga ligni (Prokaryotes > Bacteria > Bacteroidota > Fulvivirga)
Projected from a reference pathway through KEGG orthologs, so not all of it need apply to this organism.
Class: Metabolism > Energy metabolism

Methane is metabolized principally by methanotrophs and methanogens in the global carbon cycle. Methanotrophs consume methane as the only source of carbon, while methanogens produce methane as a metabolic byproduct. Methylotrophs, which are microorganisms that can obtain energy for growth by oxidizing one-carbon compounds, such as methanol and methane, are situated between methanotrophs and methanogens. Methanogens can obtain energy for growth by converting a limited number of substrates to methane under anaerobic conditions. Three types of methanogenic pathways are known: CO2 to methane, methanol to methane, and acetate to methane. Methanogens use 2-mercaptoethanesulfonate (CoM; coenzyme M) as the terminal methyl carrier in methanogenesis and have four enzymes for CoM biosynthesis. Coenzyme B-Coenzyme M heterodisulfide reductase (Hdr), requiring for the final reaction steps of methanogenic pathway, is divided into two types: cytoplasmic HdrABC in most methanogens and membrane-bound HdrED in Methanosarcina species. In methanotrophs and methyltrophs methane is oxidized to form formaldehyde, which is at the diverging point for further oxidation to CO2 for energy source and assimilation for biosynthesis. There are three pathways that convert formaldehyde to C2 or C3 compounds: serine pathway, ribulose monophosphate pathway, and xylulose monophosphate pathway. The first two pathways are found in prokaryotes and the third is found in yeast. As a special case of methylotrophs, various amines can be used as carbon sources in trimethylamine metabolism.

Formaldehyde assimilation, serine pathway (module M00346, partly present):
1) Glycine => L-Serine. 5,10-Methylenetetrahydrofolate + Glycine + H2O <=> Tetrahydrofolate + L-Serine (R00945, EC 2.1.2.1). Catalysed by glycine hydroxymethyltransferase: LVD16_05860.
2) L-Serine => Hydroxypyruvate. Reaction R00588. No gene is listed for this step.
3) Hydroxypyruvate => D-Glycerate. D-Glycerate + NAD+ <=> Hydroxypyruvate + NADH + H+ (R01388, EC 1.1.1.29). Catalysed by glycerate dehydrogenase: LVD16_03700.
4) D-Glycerate => 2-Phospho-D-glycerate. Reaction R08572. No gene is listed for this step.
5) 2-Phospho-D-glycerate <=> Phosphoenolpyruvate. 2-Phospho-D-glycerate <=> Phosphoenolpyruvate + H2O (R00658, EC 4.2.1.11). Catalysed by enolase 1/2/3: eno (LVD16_07140).
6) Phosphoenolpyruvate => Oxaloacetate. Orthophosphate + Oxaloacetate <=> H2O + Phosphoenolpyruvate + CO2 (R00345, EC 4.1.1.31). Catalysed by phosphoenolpyruvate carboxylase: LVD16_27160.
7) Oxaloacetate => (S)-Malate. (S)-Malate + NAD+ <=> Oxaloacetate + NADH + H+ (R00342, EC 1.1.1.37). Catalysed by malate dehydrogenase: mdh (LVD16_26700).
8) (S)-Malate => L-Malyl-CoA. Reaction R01256. No gene is listed for this step.
9) L-Malyl-CoA => Glyoxylate. Reaction R00473. No gene is listed for this step.
10) Glyoxylate => Glycine. Reaction R00588. No gene is listed for this step.

Coenzyme M biosynthesis (module M00358, partly present):
1) Phosphoenolpyruvate => (2R)-O-Phospho-3-sulfolactate. (2R)-O-Phospho-3-sulfolactate <=> Sulfite + Phosphoenolpyruvate (R07476, EC 4.4.1.19). Catalysed by phosphosulfolactate synthase: LVD16_08690.
2) (2R)-O-Phospho-3-sulfolactate => (2R)-3-Sulfolactate. (2R)-O-Phospho-3-sulfolactate + H2O <=> (2R)-3-Sulfolactate + Orthophosphate (R05789, EC 3.1.3.71). Catalysed by 2-phosphosulfolactate phosphatase: LVD16_07305.
3) (2R)-3-Sulfolactate => 3-Sulfopyruvate. (2R)-3-Sulfolactate + NAD+ <=> 3-Sulfopyruvate + NADH + H+ (R07136, EC 1.1.1.337, 1.1.1.37). Catalysed by malate dehydrogenase: mdh; L-2-hydroxycarboxylate dehydrogenase (NAD+): LVD16_07150.
4) 3-Sulfopyruvate => Sulfoacetaldehyde. Reaction R05774. No gene is listed for this step.
5) Sulfoacetaldehyde => Coenzyme M. Reaction R09153. No gene is listed for this step.

Formaldehyde assimilation, xylulose monophosphate pathway (module M00344, partly present):
1) Formaldehyde => Glycerone. Reaction R01440. No gene is listed for this step.
2) Glycerone => Glycerone phosphate. Reaction R01011. No gene is listed for this step.
3) Glycerone phosphate <=> D-Fructose 1,6-bisphosphate. D-Fructose 1,6-bisphosphate <=> Glycerone phosphate + D-Glyceraldehyde 3-phosphate (R01068, EC 4.1.2.13). Catalysed by fructose-bisphosphate aldolase, class II: fbaA (LVD16_05515).
4) D-Fructose 1,6-bisphosphate => D-Fructose 6-phosphate. D-Fructose 1,6-bisphosphate + H2O <=> D-Fructose 6-phosphate + Orthophosphate (R00762, EC 3.1.3.11). Catalysed by fructose-1,6-bisphosphatase I: fbp (LVD16_07570).

Further reactions:
Acetate <=> Acetyl-CoA. ATP + Acetate + CoA <=> AMP + Diphosphate + Acetyl-CoA (R00235, EC 6.2.1.1). Catalysed by acetyl-CoA synthetase: acs (LVD16_02725).
D-Fructose 6-phosphate => D-Fructose 1,6-bisphosphate. ATP + D-Fructose 6-phosphate <=> ADP + D-Fructose 1,6-bisphosphate (R00756, EC 2.7.1.11). Catalysed by 6-phosphofructokinase 1: pfkA (LVD16_18285); ATP-dependent phosphofructokinase / diphosphate-dependent phosphofructokinase: LVD16_03825.
3-Phospho-D-glycerate => 3-Phosphonooxypyruvate. 3-Phospho-D-glycerate + NAD+ <=> 3-Phosphonooxypyruvate + NADH + H+ (R01513, EC 1.1.1.95). Catalysed by D-3-phosphoglycerate dehydrogenase / 2-oxoglutarate reductase: serA (LVD16_15985), LVD16_24930.
L-Serine => 5,10-Methylenetetrahydromethanopterin. L-Serine + 5,6,7,8-Tetrahydromethanopterin <=> 5,10-Methylenetetrahydromethanopterin + Glycine + H2O (R09099, EC 2.1.2.1). Catalysed by glycine hydroxymethyltransferase: LVD16_05860.
2-Phospho-D-glycerate <=> 3-Phospho-D-glycerate (R01518, EC 5.4.2.12). Catalysed by 2,3-bisphosphoglycerate-independent phosphoglycerate mutase: gpmI (LVD16_04375).

Compounds on the reference map, across all species:
CO2; Pyruvate; Acetyl-CoA; Acetate; Oxaloacetate; Glycine; Glyoxylate; Formate; L-Serine; Formaldehyde; Phosphoenolpyruvate; L-Tyrosine; D-Fructose 6-phosphate; Tetrahydrofolate; Glycerone phosphate; D-Glyceraldehyde 3-phosphate; Methanol; 5,10-Methylenetetrahydrofolate; (S)-Malate; Hydroxypyruvate; Glycerone; 3-Phospho-D-glycerate; D-Ribulose 5-phosphate; Methylamine; Acetyl phosphate; D-Xylulose 5-phosphate; CO; D-Glycerate; 2-Oxoadipate; D-Fructose 1,6-bisphosphate; Tyramine; Dimethylamine; Trimethylamine; Sulfoacetaldehyde; 2-Phospho-D-glycerate; Methanofuran; Coenzyme F420; Formylmethanofuran; O-Phospho-L-serine; S-Formylglutathione; N-Methyl-L-glutamate; Reduced coenzyme F420; Trimethylamine N-oxide; 5,6,7,8-Tetrahydromethanopterin; 5-Formyl-5,6,7,8-tetrahydromethanopterin; Methane; 3-Phosphonooxypyruvate; Coenzyme M; 2-(Methylthio)ethanesulfonate; 5,10-Methenyltetrahydromethanopterin; L-Malyl-CoA; 5,10-Methylenetetrahydromethanopterin; 5-Methyl-5,6,7,8-tetrahydromethanopterin; Coenzyme B; 5-Amino-6-(1-D-ribitylamino)uracil; Coenzyme M 7-mercaptoheptanoylthreonine-phosphate heterodisulfide; 3-Sulfopyruvate; D-arabino-Hex-3-ulose 6-phosphate; (2R)-O-Phospho-3-sulfolactate; (2R)-3-Sulfolactate; S-(Hydroxymethyl)glutathione; (R)-(Homo)2-citrate; 2-Oxopimelate; 2-Oxosuberate; 7-Oxoheptanoic acid; 7-Mercaptoheptanoic acid; 7-Mercaptoheptanoylthreonine; (-)-threo-Iso(homo)2-citrate; (R)-(Homo)3-citrate; (-)-threo-Iso(homo)3-citrate; 5-Methyl-H4SPT; Tetrahydrosarcinapterin; Coenzyme F420-3; Coenzyme F420-1; Coenzyme F420-0; 7,8-Didemethyl-8-hydroxy-5-deazariboflavin; (2S)-Lactyl-2-diphospho-5'-guanosine; (2S)-2-Phospholactate; cis-(Homo)2-aconitate; cis-(Homo)3-aconitate; gamma-Glutamyltyramine; (5-Formylfuran-3-yl)methyl phosphate; [5-(Aminomethyl)furan-3-yl]methyl phosphate; [5-(Aminomethyl)furan-3-yl]methyl diphosphate; (4-{4-[2-(gamma-L-Glutamylamino)ethyl]phenoxymethyl}furan-2-yl)methanamine; 5-Amino-5-(4-hydroxybenzyl)-6-(D-ribitylimino)-5,6-dihydrouracil; Dehydro coenzyme F420-0; Enolpyruvoyl-2-diphospho-5'-guanosine

Related pathways:
Glycolysis / Gluconeogenesis; Pentose phosphate pathway; Glycine, serine and threonine metabolism; Lysine biosynthesis; Glyoxylate and dicarboxylate metabolism; Other carbon fixation pathways; Riboflavin metabolism; Folate biosynthesis; Nitrogen metabolism; Sulfur metabolism
